autosomal recessive nonsyndromic deafness 61
Mus musculus, Rat Genome Database disease ontology annotations

An autosomal recessive nonsyndromic deafness that is characterized by early childhood-onset moderate to severe sensorineural hearing loss and has material basis in mutation in the SLC26A5 gene on chromosome 7q22.

Identifier: DOID:0110513
Synonyms: autosomal recessive deafness 61; AUTOSOMAL RECESSIVE NONSYNDROMIC HEARING LOSS 61; DFNB61
Parent terms: is a autosomal recessive nonsyndromic deafness
Evidence codes: ISO sequence orthology

Genes annotated directly (1):
- Slc26a5 (solute carrier family 26, member 5): ISO from OMIM; ISO from ClinVar PMID:12239568
